Organism: Oropetium thomaeum
Source: MapMan bin assignment (PLAZA 5.0)

Genes assigned to this bin (3):
- Ot_Un71_gn41099
- Ot_Chr10_g17013
- Ot_Chr6_g26309

MapMan bin: Carbohydrate metabolism > oxidative pentose phosphate pathway > non-oxidative phase > transketolase
Identifier: 3.9.2.3
Parent bin: Carbohydrate metabolism > oxidative pentose phosphate pathway > non-oxidative phase
